A KEGG organism pathway
Organism: Streptomyces mobaraensis (Prokaryotes > Bacteria > Actinomycetota > Streptomyces)
Genes are placed on KEGG's reference pathway by orthology. The organism may not use every step.
Only part of this genome's gene assignments is listed here.

[Reactions]
L-Glutamate => gamma-L-Glutamyl-L-cysteine. ATP + L-Glutamate + L-Cysteine <=> ADP + Orthophosphate + gamma-L-Glutamyl-L-cysteine (R00894, EC 6.3.2.2). Catalysed by glutamate---cysteine ligase: egtA (J7W19_29445); glutamate---cysteine ligase / carboxylate-amine ligase: J7W19_01900, J7W19_02810.
5-Oxoproline => L-Glutamate. ATP + 5-Oxoproline + 2 H2O <=> ADP + Orthophosphate + L-Glutamate (R00251, EC 3.5.2.9). Catalysed by 5-oxoprolinase (ATP-hydrolysing) subunit A: J7W19_04295.
Glutathione => Glutathione disulfide. Hydrogen peroxide + 2 Glutathione <=> Glutathione disulfide + 2 H2O (R00274, EC 1.11.1.9). Catalysed by glutathione peroxidase: J7W19_27960.
Glutathione => Cys-Gly + L-Glutamate. Glutathione + H2O <=> Cys-Gly + L-Glutamate (R00494, EC 3.4.19.13). Catalysed by gamma-glutamyltranspeptidase / glutathione hydrolase: J7W19_03350, ggt (J7W19_26215).
Cys-Gly => Glycine + L-Cysteine. Cys-Gly + H2O <=> L-Cysteine + Glycine (R00899, EC 3.4.11.1, 3.4.11.2). Catalysed by leucyl aminopeptidase: J7W19_08650; aminopeptidase N: pepN (J7W19_07760), pepN (J7W19_10745), pepN (J7W19_10835).
Glutathione + L-Amino acid => (5-L-Glutamyl)-L-amino acid + Cys-Gly. Glutathione + L-Amino acid <=> Cys-Gly + (5-L-Glutamyl)-L-amino acid (R01262, EC 2.3.2.2). Catalysed by gamma-glutamyltranspeptidase / glutathione hydrolase: J7W19_03350, ggt.
R-S-Glutathione => R-S-Cysteinylglycine + L-Glutamate. R-S-Glutathione + H2O <=> R-S-Cysteinylglycine + L-Glutamate (R03916, EC 2.3.2.2). Catalysed by gamma-glutamyltranspeptidase / glutathione hydrolase: J7W19_03350, ggt.
R-S-Cysteinylglycine => S-Substituted L-cysteine + Glycine. R-S-Cysteinylglycine + H2O <=> S-Substituted L-cysteine + Glycine (R04951, EC 3.4.11.1, 3.4.11.2). Catalysed by leucyl aminopeptidase: J7W19_08650; aminopeptidase N: pepN.
NADP+ => NADPH. Isocitrate + NADP+ <=> 2-Oxoglutarate + CO2 + NADPH + H+ (R00267, EC 1.1.1.42). Catalysed by isocitrate dehydrogenase: J7W19_28050.
NADP+ => NADPH. 6-Phospho-D-gluconate + NADP+ <=> D-Ribulose 5-phosphate + CO2 + NADPH + H+ (R01528, EC 1.1.1.44). Catalysed by 6-phosphogluconate dehydrogenase: gnd (J7W19_16085).
NADP+ => NADPH. beta-D-Glucose 6-phosphate + NADP+ <=> D-Glucono-1,5-lactone 6-phosphate + NADPH + H+ (R02736, EC 1.1.1.363, 1.1.1.49). Catalysed by glucose-6-phosphate 1-dehydrogenase: J7W19_07490.
L-Ornithine => Putrescine. L-Ornithine <=> Putrescine + CO2 (R00670, EC 4.1.1.17). Catalysed by ornithine decarboxylase: J7W19_00760.
Putrescine => Spermidine. S-Adenosylmethioninamine + Putrescine <=> 5'-Methylthioadenosine + Spermidine (R01920, EC 2.5.1.16). Catalysed by spermidine synthase: J7W19_15265.
Cadaverine => Aminopropylcadaverine. S-Adenosylmethioninamine + Cadaverine <=> 5'-Methylthioadenosine + Aminopropylcadaverine (R08359, EC 2.5.1.16). Catalysed by spermidine synthase: J7W19_15265.

Name of this pathway: Glutathione metabolism - Streptomyces mobaraensis
KEGG pathway smob00480
Class: Metabolism > Metabolism of other amino acids
